# Hormone signaling - Cricetulus griseus (Chinese hamster)
KEGG pathway cge04081
Organism: Cricetulus griseus (Chinese hamster) (Eukaryotes > Animals > Mammals > Rodents)
Genes are placed on KEGG's reference pathway by orthology. The organism may not use every step.
Class: Environmental Information Processing > Signaling molecules and interaction

[Interactions and regulation (reference wiring, genes placed by orthology)]
- Key: -> activation, -| inhibition, => induced expression, =| repressed expression, --- binding, -+- dissociation, ..> indirect effect, -/- lost interaction, ... state change.
- Trh -> Trhr/100767904 [TRHR]
- Trhr/100767904 [TRHR] -> Gnaq group (Gnaq, Gna11, Gna15, Gnb1, Gnb2, Gnb3, Gnb4, Gnb5, Gng2, Gng3, Gng4, Gng5, Gng7, Gng10, Gng11, Gng12, Gng14, Gng13, Gngt1, Gngt2, 100762675 [GNA14], 100755128 [GNG2], 100769650 [GNG2], 118238929 [GNG2], 100752390 [GNG5], 103162614 [GNG5], 103163959 [GNG5], 113832276 [GNG5], 113837383 [GNG8])
- Gnaq group -> Plcb1 group (Plcb1, Plcb3, Plcb2, Plcb4)
- Nppa -> Npr1; Npr3
- Npr1 -> 3',5'-Cyclic GMP
- 3',5'-Cyclic GMP -> Prkg1/Prkg2
- Npr3 -> Gnai2 group (Gnai2, Gnai1, Gnai3, Gnao1, Gnb1, Gnb2, Gnb3, Gnb4, Gnb5, Gng2, Gng3, Gng4, Gng5, Gng7, Gng10, Gng11, Gng12, Gng14, Gng13, Gngt1, Gngt2, 100755128 [GNG2], 100769650 [GNG2], 118238929 [GNG2], 100752390 [GNG5], 103162614 [GNG5], 103163959 [GNG5], 113832276 [GNG5], 113837383 [GNG8])
- Gnai2 group -| Adcy1 group (Adcy1, Adcy2, Adcy3, Adcy4, Adcy5, Adcy6, Adcy7, Adcy9, 113837458 [ADCY8])
- Adcy1 group -> 3',5'-Cyclic AMP
- 3',5'-Cyclic AMP -> Prkacb/Prkaca
- Urodilatin -> Npr3; Npr1
- Ghrh -> Ghrhr
- Ghrhr -> Gnas group (Gnas, Gnb1, Gnb2, Gnb3, Gnb4, Gnb5, Gng2, Gng3, Gng4, Gng5, Gng7, Gng10, Gng11, Gng12, Gng14, Gng13, Gngt1, Gngt2, 103158534 [GNAS], 100755128 [GNG2], 100769650 [GNG2], 118238929 [GNG2], 100752390 [GNG5], 103162614 [GNG5], 103163959 [GNG5], 113832276 [GNG5], 113837383 [GNG8])
- Gnas group -> Adcy1 group
- Sst -> Sstr1 group (Sstr1, Sstr2, Sstr3, Sstr4, Sstr5)
- Sstr1 group -> Gnai2 group
- Ucn group (Ucn, Ucn2, Ucn3, 113833763 [CRH]) -> Crhr2/100769844 [CRHR1]
- Crhr2/100769844 [CRHR1] -> Gnaq group; Gnai2 group; Gnas group
- Gnrhr -> Gnaq group; Gnas group
- Nppb -> Npr1; Npr3
- Nppc -> Npr2; Npr3
- Npr2 -> 3',5'-Cyclic GMP
- L-Noradrenaline/L-Adrenaline -> Adra1a/Adra1b/Adra1d; Adra2a/Adra2b/Adra2c; Adrb2/Adrb3/113834807 [ADRB1]
- Adrb2/Adrb3/113834807 [ADRB1] -> Gnas group; Gnai2 group
- Adra2a/Adra2b/Adra2c -> Gnai2 group
- Adra1a/Adra1b/Adra1d -> Gnaq group
- Hcrt -> Hcrtr1/Hcrtr2
- Hcrtr1/Hcrtr2 -> Gnaq group; Gnas group
- Prlh -> Prlhr
- Prlhr -> Gnaq group; Gnai2 group
- Agt -> Agtr1/100755233 [AGTR1]; Agtr2
- Agtr2 -> Gnai2 group
- Gnai2 group -> Nos1
- Agtr1/100755233 [AGTR1] -> Gnaq group
- 100757672 [HAMP] -| Slc40a1
- Dopamine -> Drd1/Drd5; Drd2/Drd3/Drd4; the complex of Drd1 + Drd2
- Drd2/Drd3/Drd4 -> Gnai2 group
- Drd1/Drd5 -> Gnas group
- Drd1 -> Gnaq group
- Drd1 --- Drd2
- Pmch -> 100765019 [MCHR1]
- 100765019 [MCHR1] -> Gnaq group; Gnai2 group
- 100750370 [OXT]/100769463 [OXT] -> Oxtr
- Oxtr -> Gnaq group
- 113836353 [AVP] -> Avpr1a/Avpr1b; Avpr2
- Avpr2 -> Gnaq group
- Avpr1a/Avpr1b -> Gnas group
- Igf1/Igf2 -> Igf1r
- Igf1r -> Irs1 group (Irs1, Irs2, 100751390 [IRS3], 100773159 [IRS4])
- Irs1 group -> Pik3ca group (Pik3ca, Pik3cb, Pik3cd, Pik3r1, Pik3r2, 100774067 [PIK3R1_2_3])
- Ins -> Insr
- Insr -> Irs1 group
- Gcg -> Gcgr
- Gcgr -> Gnas group; Gnaq group
- Penk/Pdyn/Pnoc -> Oprd1 group (Oprd1, Oprk1, Oprm1, Oprl1)
- Oprd1 group -> Gnaq group; Gnai2 group
- Tshb/Cga -> Tshr
- Tshr -> Gnas group; Gnaq group
- Gh1 -> Ghr
- Ghr -> Jak2
- Jak2 -> 100755571 [STAT5A]/100750571 [STAT5B]
- beta-Endorphin -> Oprd1 group
- Iapp -> Calcr group (Calcr, Ramp1, Ramp2, 113832402 [RAMP3])
- Calcr group -> Gnas group
- Epo -> Epor
- Epor -> Jak2
- Ghrl -> Ghsr
- Ghsr -> Gnas group; Gnaq group
- Fshb/Cga -> Fshr
- Fshr -> Gnas group
- 3',5'-Cyclic AMP -> Rapgef3/100774346 [RAPGEF4]
- Lhb/Cga -> Lhcgr
- Lhcgr -> Gnas group; Gnaq group
- alpha-Melanotropin/beta-Melanotropin/gamma-Melanotropin -> Mc2r group (Mc2r, Mc3r, Mc4r, Mc5r)
- Mc2r group -> Gnas group; Gnai2 group; Gnaq group
- Corticotropin -> Mc2r group
- Gast -> Cckbr
- Cckbr -> Gnaq group; Gna12 group (Gna12, Gna13, Gnb1, Gnb2, Gnb3, Gnb4, Gnb5, Gng2, Gng3, Gng4, Gng5, Gng7, Gng10, Gng11, Gng12, Gng14, Gng13, Gngt1, Gngt2, 100755128 [GNG2], 100769650 [GNG2], 118238929 [GNG2], 100752390 [GNG5], 103162614 [GNG5], 103163959 [GNG5], 113832276 [GNG5], 113837383 [GNG8])
- Gna12 group -> Rhoa/100757042 [RHOA]
- Guca2a/Guca2b -> Gucy2c
- Gucy2c -> 3',5'-Cyclic GMP
- Cck -> Cckar/Cckbr
- Cckar/Cckbr -> Gnaq group; Gna12 group
- Gip -> 113837293 [GIPR]
- 113837293 [GIPR] -> Gnas group
- 100750601 [PRL] group (100750601 [PRL], 100751675 [PRL], 100751961 [PRL], 100752249 [PRL], 100752545 [PRL], 100753747 [PRL], 100760990 [PRL], 100761279 [PRL], 100763308 [PRL], 100763880 [PRL], 113834987 [PRL]) -> Prlr
- Prlr -> Jak2
- Jak2 -> Stat3/100755571 [STAT5A]/100750571 [STAT5B]
- Triiodothyronine -> Thra/Thrb
- Vip -> Vipr1/Vipr2
- Vipr1/Vipr2 -> Gnas group; Gnai2 group; Gnaq group
- Glucagon-like peptide 1 -> Glp1r
- Glp1r -> Gnas group; Gnaq group
- 100772276 [CALC]/100774487 [CALC] -> Calcr
- Calcr -> Gnas group; Gnai2 group; Gnaq group
- Triiodothyronine -> Itgav/Itgb3
- Itgav/Itgb3 -> Plcb1 group; Src
- Thyroxine -> Itgav/Itgb3
- Calcitonin gene-related peptide 1/Calcitonin gene-related peptide 2 -> Calcr
- Amh -> Amhr2
- Amhr2 -> Smad1 group (Smad1, Smad5, Smad9, 100756412 [SMAD1], 100774946 [SMAD1], 113830739 [SMAD1], 113830754 [SMAD1], 113837941 [SMAD1], 113837974 [SMAD1], 113838058 [SMAD1], 113838231 [SMAD1], 113838323 [SMAD1], 113838325 [SMAD1], 113838327 [SMAD1], 113838332 [SMAD1], 113838333 [SMAD1], 113838335 [SMAD1], 113838575 [SMAD1], 113838576 [SMAD1], 113838579 [SMAD1], 113838585 [SMAD1], 113838617 [SMAD1], 113838618 [SMAD1], 113838655 [SMAD1], 113838723 [SMAD1], 113838725 [SMAD1], 113838760 [SMAD1], 113838795 [SMAD1], 113838826 [SMAD1], 113838851 [SMAD1], 113838868 [SMAD1], 113838875 [SMAD1], 113838915 [SMAD1], 113838959 [SMAD1], 113839010 [SMAD1], 113839037 [SMAD1], 113839048 [SMAD1], 113839079 [SMAD1], 113839093 [SMAD1], 113839150 [SMAD1], 118239754 [SMAD1], 118239765 [SMAD1])
- Amhr2 --- Acvr1/Bmpr1a/100774629 [BMPR1B]
- Smad1 group -> Smad4
- Estradiol-17beta -> Esr1/Esr2; Gper1
- Gper1 -> Gnas group
- Esr1/Esr2 -> Src
- Src -> Pik3ca group
- Pth -> Pth1r
- Pth1r -> Gnaq group; Gnas group
- Pthlh -> Pth1r
- Adipoq -> Adipor1/Adipor2
- Adipor1/Adipor2 -> Appl1
- Appl1 -> Stk11
- Lep -> Lepr
- Lepr -> Jak2
- Thpo -> Mpl
- Mpl -> Jak2

[Genes]
- Pik3ca (100689251): phosphatidylinositol 4,5-bisphosphate 3-kinase catalytic subunit alpha isoform isoform X1 [K00922; EC 2.7.1.153]
- Pik3cb (100689252): phosphatidylinositol 4,5-bisphosphate 3-kinase catalytic subunit beta isoform isoform X2 [K00922; EC 2.7.1.153]
- Pik3cd (100769225): phosphatidylinositol 4,5-bisphosphate 3-kinase catalytic subunit delta isoform isoform X2 [K00922; EC 2.7.1.153]
- Dio1 (100765192): type I iodothyronine deiodinase [K01562; EC 1.21.99.4]
- Pik3r1 (100750761): phosphatidylinositol 3-kinase regulatory subunit alpha isoform X1 [K02649]
- Pik3r2 (100771181): phosphatidylinositol 3-kinase regulatory subunit beta isoform X2 [K02649]
- 100774067: phosphatidylinositol 3-kinase regulatory subunit gamma isoform X1 [K02649]
- Adra1a (100758859): alpha-1A adrenergic receptor [K04135]
- Adra1b (103160164): alpha-1B adrenergic receptor isoform X2 [K04136]
- Adra1d (100772819): alpha-1D adrenergic receptor isoform X2 [K04137]
- Adra2a (100768369): alpha-2A adrenergic receptor isoform X2 [K04138]
- Adra2b (100757384): alpha-2B adrenergic receptor [K04139]
- Adra2c (103161652): alpha-2C adrenergic receptor isoform X2 [K04140]
- 113834807: beta-1 adrenergic receptor [K04141]
- Adrb2 (100758902): beta-2 adrenergic receptor isoform X2 [K04142]
- Adrb3 (100775030): beta-3 adrenergic receptor [K04143]
- Drd1 (100760963): D(1A) dopamine receptor [K04144]
- Drd2 (100751925): D(2) dopamine receptor isoform X1 [K04145]
- Drd3 (100769070): D(3) dopamine receptor isoform X1 [K04146]
- Drd4 (100751093): D(4) dopamine receptor [K04147]
- Agtr1 (100750798): type-1 angiotensin II receptor [K04166]
- 100755233: type-1A angiotensin II receptor [K04166]
- Agtr2 (113830710): type-2 angiotensin II receptor [K04167]
- Cckar (100774917): cholecystokinin receptor type A [K04194]
- Cckbr (100754060): gastrin/cholecystokinin type B receptor isoform X3 [K04195]
- Mc2r (100757427): adrenocorticotropic hormone receptor [K04200]
- Mc3r (100761648): melanocortin receptor 3 [K04201]
- Mc4r (100759720): melanocortin receptor 4 [K04202]
- Mc5r (100758289): melanocortin receptor 5 [K04203]
- Oprd1 (100762884): delta-type opioid receptor isoform X2 [K04213]
- Oprk1 (100753654): kappa-type opioid receptor isoform X2 [K04214]
- Oprm1 (100770962): mu-type opioid receptor [K04215]
- Oprl1 (100766638): nociceptin receptor isoform X1 [K04216]
- Sstr1 (100766048): somatostatin receptor type 1 isoform X2 [K04217]
- Sstr2 (100753171): somatostatin receptor type 2 [K04218]
- Sstr3 (100750645): somatostatin receptor type 3 [K04219]
- Sstr4 (100765367): somatostatin receptor type 4 [K04220]
- Sstr5 (100774959): somatostatin receptor type 5 [K04221]
- Avpr1a (100756428): vasopressin V1a receptor [K04226]
- Avpr1b (100757693): vasopressin V1b receptor [K04227]
- Avpr2 (100768840): vasopressin V2 receptor isoform X1 [K04228]
- Oxtr (100774839): oxytocin receptor isoform X2 [K04229]
- Hcrtr1 (100773491): orexin receptor type 1 [K04238]
- Hcrtr2 (100762569): orexin receptor type 2 [K04239]
- Gper1 (100767871): G-protein coupled estrogen receptor 1 [K04246]
- Fshr (100769953): follicle-stimulating hormone receptor isoform X1 [K04247]
- Lhcgr (100772530): lutropin-choriogonadotropic hormone receptor isoform X2 [K04248]
- Tshr (100775040): thyrotropin receptor isoform X1 [K04249]
- Gnrhr (100758518): gonadotropin-releasing hormone receptor isoform X1 [K04280]
- Trhr (100767758): thyrotropin-releasing hormone receptor isoform X2 [K04282]
- 100767904: thyrotropin-releasing hormone receptor [K04282]
- Ghsr (100755255): growth hormone secretagogue receptor type 1 [K04284]
- Prlhr (103162285): prolactin-releasing peptide receptor isoform X2 [K04314]
- 100765019: LOW QUALITY PROTEIN: melanin-concentrating hormone receptor 1 [K04320]
- Prkacb (100767097): cAMP-dependent protein kinase catalytic subunit beta isoform X2 [K04345; EC 2.7.11.11]
- Prkaca (100768997): cAMP-dependent protein kinase catalytic subunit alpha isoform X2 [K04345; EC 2.7.11.11]
- Gna12 (100760944): guanine nucleotide-binding protein subunit alpha-12 isoform X3 [K04346]
- Gng12 (100757536): guanine nucleotide-binding protein G(I)/G(S)/G(O) subunit gamma-12 [K04347]
- Gng14 (107978884): putative guanine nucleotide-binding protein G(I)/G(S)/G(O) subunit gamma-14 [K04347]
- 100774346: rap guanine nucleotide exchange factor 4 isoform X6 [K04351]
- Jak2 (100769337): tyrosine-protein kinase JAK2 [K04447; EC 2.7.10.2]
- Smad4 (100770737): mothers against decapentaplegic homolog 4 isoform X2 [K04501]
- 100757042: transforming protein RhoA isoform X1 [K04513]
- Rhoa (100762797): transforming protein RhoA [K04513]
- Ins (100760716): insulin [K04526]
- Insr (100766818): insulin receptor isoform X2 [K04527; EC 2.7.10.1]
- Gnao1 (100689069): guanine nucleotide-binding protein G(o) subunit alpha [K04534]
- Gnb1 (100689442): guanine nucleotide-binding protein G(I)/G(S)/G(T) subunit beta-1 [K04536]
- Gnb2 (100756281): guanine nucleotide-binding protein G(I)/G(S)/G(T) subunit beta-2 isoform X2 [K04537]
- Gnb4 (100757050): guanine nucleotide-binding protein subunit beta-4 [K04538]
- Gnb5 (100764899): guanine nucleotide-binding protein subunit beta-5 [K04539]
- Gng3 (100755432): guanine nucleotide-binding protein G(I)/G(S)/G(O) subunit gamma-3 [K04540]
- Gng4 (100767992): guanine nucleotide-binding protein G(I)/G(S)/G(O) subunit gamma-4 [K04541]
- 100752390: guanine nucleotide-binding protein G(I)/G(S)/G(O) subunit gamma-5-like [K04542]
- Gng5 (100757206): guanine nucleotide-binding protein G(I)/G(S)/G(O) subunit gamma-5 [K04542]
- 103162614: guanine nucleotide-binding protein G(I)/G(S)/G(O) subunit gamma-5 [K04542]
- 103163959: guanine nucleotide-binding protein G(I)/G(S)/G(O) subunit gamma-5-like [K04542]
- 113832276: guanine nucleotide-binding protein G(I)/G(S)/G(O) subunit gamma-5-like [K04542]
- Gng7 (100765832): guanine nucleotide-binding protein G(I)/G(S)/G(O) subunit gamma-7 [K04543]
- 113837383: guanine nucleotide-binding protein G(I)/G(S)/G(O) subunit gamma-8 [K04544]
- Gng10 (100755995): guanine nucleotide-binding protein G(I)/G(S)/G(O) subunit gamma-10 isoform X2 [K04545]
- Gng11 (100761038): guanine nucleotide-binding protein G(I)/G(S)/G(O) subunit gamma-11 [K04546]
- Gng13 (100774382): guanine nucleotide-binding protein G(I)/G(S)/G(O) subunit gamma-13 [K04547]
- Gngt1 (100760746): guanine nucleotide-binding protein G(T) subunit gamma-T1 [K04548]
- Gngt2 (100754408): guanine nucleotide-binding protein G(I)/G(S)/G(O) subunit gamma-T2 [K04549]
- Calcr (100765683): calcitonin receptor isoform X1 [K04576]
- 100769844: corticotropin-releasing factor receptor 1 isoform X3 [K04578]
- Crhr2 (100774100): corticotropin-releasing factor receptor 2 isoform X1 [K04579]
- 113837293: gastric inhibitory polypeptide receptor [K04580]
- Glp1r (100763400): glucagon-like peptide 1 receptor isoform X2 [K04581]
- Gcgr (100766482): glucagon receptor [K04583]
- Ghrhr (100772938): growth hormone-releasing hormone receptor isoform X2 [K04584]
- Pth1r (100769401): parathyroid hormone/parathyroid hormone-related peptide receptor isoform X2 [K04585]
- Vipr1 (100767840): vasoactive intestinal polypeptide receptor 1 isoform X2 [K04589]
- Vipr2 (100760918): vasoactive intestinal polypeptide receptor 2 isoform X2 [K04590]
- Gnai2 (100689068): guanine nucleotide-binding protein G(i) subunit alpha-2 [K04630]
- Gnai1 (100689070): guanine nucleotide-binding protein G(i) subunit alpha-1 [K04630]
- Gnai3 (100689072): guanine nucleotide-binding protein G(i) subunit alpha [K04630]
- Gnas (100689067): guanine nucleotide-binding protein G(s) subunit alpha [K04632]
- 103158534: neuroendocrine secretory protein 55 [K04632]
- Gnaq (100689066): guanine nucleotide-binding protein G(q) subunit alpha [K04634]
- Gna11 (100689065): guanine nucleotide-binding protein subunit alpha-11 [K04635]
- 100762675: guanine nucleotide-binding protein subunit alpha-14 isoform X2 [K04636]
- Gna15 (100761285): guanine nucleotide-binding protein subunit alpha-15 isoform X2 [K04637]
- Gna13 (100689071): guanine nucleotide-binding protein subunit alpha-13 [K04639]
- Amh (100759997): muellerian-inhibiting factor isoform X2 [K04665]
- Amhr2 (100772657): anti-Muellerian hormone type-2 receptor [K04672; EC 2.7.11.30]
- Bmpr1a (100750332): bone morphogenetic protein receptor type-1A [K04673; EC 2.7.11.30]
- Acvr1 (100758565): activin receptor type-1 [K04675; EC 2.7.11.30]
- 100756412: Unknown LOW QUALITY PROTEIN: mothers against decapentaplegic homolog 1 isoform X2 [K04676]
- Smad1 (100768619): mothers against decapentaplegic homolog 1 isoform X2 [K04676]
- 100774946: Unknown mothers against decapentaplegic homolog 1 isoform X2 [K04676]
- 113830739: Unknown mothers against decapentaplegic homolog 1 isoform X1 [K04676]
- 113830754: Unknown mothers against decapentaplegic homolog 1-like [K04676]
- 113837941: Unknown mothers against decapentaplegic homolog 1-like [K04676]
- 113837974: Unknown LOW QUALITY PROTEIN: mothers against decapentaplegic homolog 1-like [K04676]
- 113838058: Unknown mothers against decapentaplegic homolog 1-like [K04676]
- 113838231: Unknown mothers against decapentaplegic homolog 1-like isoform X3 [K04676]
- 113838323: Unknown LOW QUALITY PROTEIN: mothers against decapentaplegic homolog 1-like [K04676]
- 113838325: Unknown mothers against decapentaplegic homolog 1-like isoform X2 [K04676]
- 113838327: Unknown mothers against decapentaplegic homolog 1-like [K04676]
- 113838332: Unknown LOW QUALITY PROTEIN: mothers against decapentaplegic homolog 1-like [K04676]
- 113838333: Unknown mothers against decapentaplegic homolog 1-like [K04676]
- 113838335: Unknown mothers against decapentaplegic homolog 1-like isoform X1 [K04676]
- 113838575: Unknown LOW QUALITY PROTEIN: mothers against decapentaplegic homolog 1-like [K04676]
- 113838576: Unknown mothers against decapentaplegic homolog 1-like [K04676]
- 113838579: Unknown LOW QUALITY PROTEIN: mothers against decapentaplegic homolog 1-like [K04676]
- 113838585: Unknown LOW QUALITY PROTEIN: mothers against decapentaplegic homolog 1-like [K04676]
- 113838617: Unknown mothers against decapentaplegic homolog 1-like isoform X1 [K04676]
- 113838618: Unknown mothers against decapentaplegic homolog 1-like [K04676]
- 113838655: Unknown mothers against decapentaplegic homolog 1-like [K04676]
- 113838723: Unknown mothers against decapentaplegic homolog 1-like isoform X1 [K04676]
- 113838725: Unknown mothers against decapentaplegic homolog 1-like isoform X3 [K04676]
- 113838760: Unknown LOW QUALITY PROTEIN: mothers against decapentaplegic homolog 1-like [K04676]
- 113838795: Unknown mothers against decapentaplegic homolog 1-like [K04676]
- 113838826: Unknown mothers against decapentaplegic homolog 1-like [K04676]
- 113838851: Unknown LOW QUALITY PROTEIN: mothers against decapentaplegic homolog 1-like [K04676]
- 113838868: Unknown LOW QUALITY PROTEIN: mothers against decapentaplegic homolog 1-like [K04676]
- 113838875: Unknown mothers against decapentaplegic homolog 1-like [K04676]
- 113838915: Unknown LOW QUALITY PROTEIN: mothers against decapentaplegic homolog 1-like [K04676]
- 113838959: Unknown mothers against decapentaplegic homolog 1-like isoform X1 [K04676]
- 113839010: Unknown mothers against decapentaplegic homolog 1-like [K04676]
- 113839037: Unknown mothers against decapentaplegic homolog 1-like [K04676]
- 113839048: Unknown LOW QUALITY PROTEIN: mothers against decapentaplegic homolog 1-like [K04676]
- 113839079: Unknown LOW QUALITY PROTEIN: mothers against decapentaplegic homolog 1-like [K04676]
- 113839093: Unknown mothers against decapentaplegic homolog 1-like isoform X3 [K04676]
- 113839150: Unknown mothers against decapentaplegic homolog 1-like [K04676]
- 118239754: Unknown LOW QUALITY PROTEIN: mothers against decapentaplegic homolog 1-like [K04676]
- 118239765: Unknown LOW QUALITY PROTEIN: mothers against decapentaplegic homolog 1-like [K04676]
- Stat3 (100755865): signal transducer and activator of transcription 3 isoform X9 [K04692]
- Lepr (100756564): leptin receptor isoform X2 [K05062]
- Epor (100769376): erythropoietin receptor isoform X2 [K05079]
- Ghr (100763540): growth hormone receptor isoform X2 [K05080]
- Prlr (100757415): prolactin receptor isoform X1 [K05081]
- Mpl (100768051): thrombopoietin receptor isoform X1 [K05082]
- Igf1r (100768531): insulin-like growth factor 1 receptor isoform X2 [K05087; EC 2.7.10.1]
- Cck (100772438): cholecystokinin [K05226]
- Pomc (100756311): pro-opiomelanocortin isoform X2 [K05228]
- Pmch (100770992): pro-MCH [K05229]
- Sst (100774243): somatostatin [K05237]
- 113836353: vasopressin-neurophysin 2-copeptin [K05242]
- 100750370: oxytocin-neurophysin 1 [K05243]
- 100769463: oxytocin-neurophysin 1 [K05243]
- Hcrt (100754701): orexin [K05246]
- Fshb (100689453): follitropin subunit beta precursor [K05250]
- Tshb (100751072): thyrotropin subunit beta isoform X2 [K05251]
- Trh (100750524): thyrotropin releasing hormone [K05253]
- Ghrl (100759101): appetite-regulating hormone isoform X2 [K05254]
- 113833763: corticoliberin [K05256]
- Ucn2 (100761278): urocortin-2 [K05257]
- Ucn3 (100767799): urocortin-3 [K05257]
- Gip (100753817): gastric inhibitory polypeptide isoform X2 [K05258]
- Gcg (100767021): glucagon [K05259]
- Ghrh (100756401): somatoliberin isoform X1 [K05260]
- Pth (113835091): parathyroid hormone [K05261]
- Vip (100773469): VIP peptides [K05264]
- Prlh (100768961): prolactin-releasing peptide [K05269]
- Lep (100774160): leptin [K05424]
- Epo (100753960): erythropoietin isoform X1 [K05437]
- Gh1 (100770534): somatotropin [K05438]
- 100750601: prolactin [K05439]
- 100751675: prolactin [K05439]
- 100751961: prolactin-6A1-like [K05439]
- 100752249: prolactin-3D4-like [K05439]
- 100752545: prolactin-3D1-like [K05439]
- 100753747: prolactin-3D1 isoform X2 [K05439]
- 100760990: prolactin-2A1-like [K05439]
- 100761279: prolactin-2C5-like [K05439]
- 100763308: prolactin-7C1-like isoform X1 [K05439]
- 100763880: prolactin-5A1-like [K05439]
- 113834987: prolactin-3D1-like [K05439]
- Igf1 (100751642): insulin-like growth factor I isoform X1 [K05459]
- Thra (100770653): thyroid hormone receptor alpha isoform X1 [K05547]
- Src (100757188): proto-oncogene tyrosine-protein kinase Src isoform X2 [K05704; EC 2.7.10.2]
- Drd5 (100752680): D(1B) dopamine receptor isoform X2 [K05840]
- Plcb1 (100751979): 1-phosphatidylinositol 4,5-bisphosphate phosphodiesterase beta-1 isoform X2 [K05858; EC 3.1.4.11]
- Plcb3 (100760134): 1-phosphatidylinositol 4,5-bisphosphate phosphodiesterase beta-3 isoform X2 [K05858; EC 3.1.4.11]
- Plcb2 (100760731): 1-phosphatidylinositol 4,5-bisphosphate phosphodiesterase beta-2 [K05858; EC 3.1.4.11]
- Plcb4 (100770957): 1-phosphatidylinositol 4,5-bisphosphate phosphodiesterase beta-4 isoform X1 [K05858; EC 3.1.4.11]
- Itgav (100752313): integrin alpha-V isoform X2 [K06487]
- Itgb3 (100775048): integrin beta-3 isoform X2 [K06493]
- Thpo (100774906): thrombopoietin isoform X1 [K06854]
- Irs2 (100771848): insulin receptor substrate 2 isoform X2 [K07187]
- Adipoq (100763032): adiponectin [K07296]
- Adipor1 (100752505): adiponectin receptor protein 1 [K07297]
- Adipor2 (100752717): adiponectin receptor protein 2 isoform X1 [K07297]
- Stk11 (100765813): serine/threonine-protein kinase STK11 isoform X4 [K07298; EC 2.7.11.1]
- Prkg1 (100768615): cGMP-dependent protein kinase 1 isoform X1 [K07376; EC 2.7.11.12]
- Gnb3 (100756790): guanine nucleotide-binding protein G(I)/G(S)/G(T) subunit beta-3 isoform X1 [K07825]
- 100755128: guanine nucleotide-binding protein G(I)/G(S)/G(O) subunit gamma-2 [K07826]
- Gng2 (100768753): guanine nucleotide-binding protein G(I)/G(S)/G(O) subunit gamma-2 [K07826]
- 100769650: guanine nucleotide-binding protein G(I)/G(S)/G(O) subunit gamma-2 [K07826]
- 118238929: guanine nucleotide-binding protein G(I)/G(S)/G(O) subunit gamma-2-like [K07826]
- Rapgef3 (100767619): rap guanine nucleotide exchange factor 3 [K08014]
- Iapp (100771196): islet amyloid polypeptide [K08039]
- Adcy1 (100764561): adenylate cyclase type 1 [K08041; EC 4.6.1.1]
- Adcy2 (100773811): adenylate cyclase type 2 isoform X2 [K08042; EC 4.6.1.1]
- Adcy3 (100770498): adenylate cyclase type 3 [K08043; EC 4.6.1.1]
- Adcy4 (100768998): adenylate cyclase type 4 [K08044; EC 4.6.1.1]
- Adcy5 (100765958): LOW QUALITY PROTEIN: adenylate cyclase type 5 isoform X2 [K08045; EC 4.6.1.1]
- Adcy6 (100768368): adenylate cyclase type 6 isoform X1 [K08046; EC 4.6.1.1]
- Adcy7 (100756132): adenylate cyclase type 7 isoform X1 [K08047; EC 4.6.1.1]
- 113837458: adenylate cyclase type 8 isoform X1 [K08048; EC 4.6.1.1]
- Adcy9 (100751372): adenylate cyclase type 9 isoform X1 [K08049; EC 4.6.1.1]
- Slc16a10 (100774015): monocarboxylate transporter 10 isoform X2 [K08187]
- Slc16a2 (100762444): monocarboxylate transporter 8 isoform X2 [K08231]
- Thrb (100768029): thyroid hormone receptor beta [K08362]
- Ramp1 (100774505): receptor activity-modifying protein 1 isoform X2 [K08447]
- Ramp2 (100752026): receptor activity-modifying protein 2 isoform X2 [K08448]
- 113832402: receptor activity-modifying protein 3-like [K08449]
- Lhb (100689384): lutropin subunit beta precursor [K08521]
- Cga (100689452): glycoprotein hormones alpha chain precursor [K08522]
- Esr1 (100768474): estrogen receptor isoform X2 [K08550]
- Esr2 (100763291): estrogen receptor beta isoform X2 [K08551]
- Appl1 (100751324): DCC-interacting protein 13-alpha isoform X2 [K08733]
- Slco1c1 (100772065): solute carrier organic anion transporter family member 1C1 isoform X1 [K08747]
- Agt (100773858): angiotensinogen [K09821]
- 100755571: signal transducer and activator of transcription 5A isoform X1 [K11223]
- 100750571: signal transducer and activator of transcription 5B isoform X2 [K11224]
- Gucy2c (100757969): heat-stable enterotoxin receptor isoform X2 [K12320; EC 4.6.1.2]
- Npr1 (100752423): atrial natriuretic peptide receptor 1 isoform X3 [K12323; EC 4.6.1.2]
- Npr2 (100772356): atrial natriuretic peptide receptor 2 isoform X2 [K12324; EC 4.6.1.2]
- Npr3 (100774587): atrial natriuretic peptide receptor 3 isoform X2 [K12325]
- 100772276: calcitonin isoform X1 [K12332]
- 100774487: calcitonin gene-related peptide 2 [K12332]
- Nppa (100774350): natriuretic peptides A [K12334]
- Nppb (100773766): natriuretic peptides B [K12335]
- Nppc (100772809): C-type natriuretic peptide [K12336]
- Nos1 (100758127): nitric oxide synthase, brain [K13240; EC 1.14.13.39]
- 100774629: bone morphogenetic protein receptor type-1B isoform X4 [K13578; EC 2.7.11.30]
- Gast (100772161): gastrin [K13768]
- Igf2 (100762359): LOW QUALITY PROTEIN: insulin-like growth factor II isoform X2 [K13769]
- Slc40a1 (100770310): solute carrier family 40 member 1 [K14685]
- Hephl1 (100752039): ferroxidase HEPHL1 [K14735; EC 1.16.3.1]
- Heph (100753439): hephaestin isoform X2 [K14735; EC 1.16.3.1]
- Pdyn (100750894): proenkephalin-B [K15840]
- Irs1 (100755710): insulin receptor substrate 1 [K16172]
- Smad5 (100754116): mothers against decapentaplegic homolog 5 [K16790]
- Smad9 (100766405): mothers against decapentaplegic homolog 9 [K16791]
- 100751390: insulin receptor substrate 1 [K17445]
- 100773159: insulin receptor substrate 4 isoform X2 [K17446]
- Dio2 (100774757): type II iodothyronine deiodinase [K17904; EC 1.21.99.4]
- Penk (100774423): proenkephalin-A isoform X2 [K18832]
- Prkg2 (100765312): cGMP-dependent protein kinase 2 isoform X3 [K19477; EC 2.7.11.12]
- Pthlh (100758030): LOW QUALITY PROTEIN: parathyroid hormone-related protein [K22608]
- 100757672: hepcidin [K23106]
- Ucn (100766070): urocortin [K23142]
- Guca2a (100755664): guanylin isoform X1 [K25556]
- Guca2b (100758844): guanylate cyclase activator 2B [K25556]
- Pnoc (100772011): prepronociceptin [K25696]
